Slitrk3
Organism: Rattus norvegicus

Receptors in cell-cell communication lists:
Ptprd: listed by ConnectomeDB2025; inferred from the human pair; PMID 22286174, 23345436
Ptprs (Receptor-type tyrosine-protein phosphatase S): listed by ConnectomeDB2025; inferred from the human pair; PMID 23345436